# Cellular respiration > tricarboxylic acid cycle > succinate dehydrogenase complex > components > membrane-anchor component SDH4

Organism: Setaria italica
Source: MapMan bin assignment (PLAZA 5.0)

Genes assigned to this bin (1):
- Seita.3G267000

Identifier: 2.3.6.1.4
Parent bin: Cellular respiration > tricarboxylic acid cycle > succinate dehydrogenase complex > components
